Vesicle trafficking > post-Golgi trafficking > vesicle tethering > RAB-GTPase activities > B-class RAB GTPase
Calamus simplicifolius, MapMan bin assignment (PLAZA 5.0)

Identifier: 22.3.4.1.2
Parent bin: Vesicle trafficking > post-Golgi trafficking > vesicle tethering > RAB-GTPase activities

Genes assigned to this bin (2):
- CALSI_Maker00049647
- CALSI_Maker00015056
